Protein export - Agrobacterium leguminum
KEGG pathway aleg03060
Organism: Agrobacterium leguminum (Prokaryotes > Bacteria > Alphaproteobacteria > Agrobacterium)
Genes are placed on KEGG's reference pathway by orthology. The organism may not use every step.
Class: Genetic Information Processing > Folding, sorting and degradation

[Genes]
secY (CFBP4996_07955): preprotein translocase subunit SecY [K03076]
secE (CFBP4996_08135): preprotein translocase subunit SecE [K03073]
secG (CFBP4996_06415): preprotein translocase subunit SecG [K03075]
secDF (CFBP4996_06165): protein translocase subunit SecDF [K12257]
yajC (CFBP4996_06170): preprotein translocase subunit YajC [K03210]
yidC (CFBP4996_00295): membrane protein insertase YidC [K03217]
secA (CFBP4996_17220): preprotein translocase subunit SecA [K03070; EC 7.4.2.8]
secB (CFBP4996_13020): protein-export chaperone SecB [K03071]
ffh (CFBP4996_12310): signal recognition particle protein [K03106; EC 3.6.5.4]
ffs (CFBP4996_13455): signal recognition particle sRNA small type [K01983]
ftsY (CFBP4996_12290): signal recognition particle-docking protein FtsY [K03110]
CFBP4996_06875: twin-arginine translocase TatA/TatE family subunit [K03116]
tatB (CFBP4996_06870): Sec-independent protein translocase protein TatB [K03117]
tatC (CFBP4996_06865): twin-arginine translocase subunit TatC [K03118]
lepB (CFBP4996_03550): signal peptidase I [K03100; EC 3.4.21.89]
lspA (CFBP4996_00090): signal peptidase II [K03101; EC 3.4.23.36]
